One subsystem of Path2Models BMID000000141976, a genome-scale metabolic model of Streptomyces flavogriseus (strain ATCC 33331 / DSM 40990 / IAF-45CD): 59 reactions and 124 genes.
The model assigns no subsystems; reactions are grouped by the KEGG pathway of their KEGG reaction, so a group may be only a fragment of its pathway. Arrows are two-way because the pipeline did not curate directions.

1. L-Glutamate:ammonia ligase (ADP-forming), EC 6.3.1.2
   H(+) + L-glutamine zwitterion + ADP + phosphate <-> NH4(+) + ATP + L-glutamate  (intracellular)
   Genes: Sfla_4591 or Sfla_4623 or Sfla_4631 or Sfla_5228 or Sfla_6000 or MetaCyc_GI5Y_4664_MONOMER or MetaCyc_GI5Y_4696_MONOMER or MetaCyc_GI5Y_4704_MONOMER

2. L-glutamate:NAD+ oxidoreductase (deaminating), EC 1.4.1.2, 1.4.1.3, 1.4.1.4
   H2O + NAD(+) + L-glutamate <-> H(+) + NADH(2-) + NH4(+) + 2-oxoglutarate  (intracellular)
   Genes: Sfla_3906 or Sfla_0626 or Sfla_2319 or Sfla_4802 or Sfla_4803 or MetaCyc_GI5Y_3962_MONOMER

3. L-Glutamate:NADP+ oxidoreductase (deaminating), EC 1.4.1.13, 1.4.1.2, 1.4.1.3, 1.4.1.4
   H2O + NADP(+) + L-glutamate <-> H(+) + NH4(+) + 2-oxoglutarate + NADPH  (intracellular)
   Genes: Sfla_0626 or Sfla_2319 or Sfla_3906 or Sfla_4802 or Sfla_4803 or MetaCyc_GI5Y_4875_MONOMER or MetaCyc_GI5Y_2336_MONOMER

4. L-Ornithine:2-oxo-acid aminotransferase, EC 2.6.1.13
   L-ornithinium(1+) + 2-oxoglutarate <-> L-glutamic 5-semialdehyde zwitterion + L-glutamate  (intracellular)
   Genes: Sfla_0641 or Sfla_2405

5. L-Glutamate 5-semialdehyde:NAD+ oxidoreductase, EC 1.5.1.12
   H2O + L-glutamic 5-semialdehyde zwitterion + NAD(+) <-> 2 H(+) + NADH(2-) + L-glutamate  (intracellular)
   Genes: Sfla_1820

6. L-Glutamine amidohydrolase, EC 1.4.1.13, 1.4.7.1, 3.5.1.2, 3.5.1.38, 4.3.3.6, 6.3.5.4, 6.3.5.5
   H2O + L-glutamine zwitterion <-> NH4(+) + L-glutamate  (intracellular)
   Genes: Sfla_6000 or Sfla_4591 or Sfla_4623 or Sfla_4631 or Sfla_5228 or MetaCyc_GI5Y_35_MONOMER or MetaCyc_GI5Y_156_MONOMER or MetaCyc_GI5Y_557_MONOMER or MetaCyc_GI5Y_2352_MONOMER or MetaCyc_GI5Y_2666_MONOMER or MetaCyc_GI5Y_2705_MONOMER or MetaCyc_GI5Y_2969_MONOMER or MetaCyc_GI5Y_4175_MONOMER or MetaCyc_GI5Y_4875_MONOMER or MetaCyc_GI5Y_5465_MONOMER or MetaCyc_GI5Y_5466_MONOMER or MetaCyc_GI5Y_6282_MONOMER or MetaCyc_GI5Y_6393_MONOMER

7. (S)-1-pyrroline-5-carboxylate:NAD+ oxidoreductase, EC 1.5.1.-, 1.5.1.12
   2 H2O + (S)-1-pyrroline-5-carboxylate + NAD(+) <-> H(+) + NADH(2-) + L-glutamate  (intracellular)
   Genes: Sfla_1820

8. (S)-1-pyrroline-5-carboxylate:NADP+ oxidoreductase, EC 1.5.1.12
   2 H2O + (S)-1-pyrroline-5-carboxylate + NADP(+) <-> H(+) + NADPH + L-glutamate  (intracellular)
   Genes: Sfla_1820 or MetaCyc_GI5Y_1834_MONOMER

9. acetyl-CoA:L-glutamate N-acetyltransferase, EC 2.1.4.1, 2.3.1.1
   H(+) + CoA + N-acetyl-L-glutamate(2-) <-> acetyl-CoA(4-) + L-glutamate  (intracellular)
   Genes: Sfla_0554 or Sfla_3492 or Sfla_5260 or MetaCyc_GI5Y_5338_MONOMER

10. acetyl-CoA:putrescine N-acetyltransferase, EC 2.3.1.57
   H(+) + N-acetylputrescinium + CoA <-> putrescine + acetyl-CoA(4-)  (intracellular)
   Genes: Sfla_3730 or Sfla_4019

11. S-adenosylmethioninamine:putrescine 3-aminopropyltransferase, EC 2.5.1.16
   H(+) + spermidine(3+) + 5'-S-methyl-5'-thioadenosine <-> putrescine + S-adenosylmethioninaminium  (intracellular)
   Genes: Sfla_3346

12. S-adenosylmethioninamine:spermidine 3-aminopropyltransferase, EC 2.5.1.16, 2.5.1.22
   H(+) + 5'-S-methyl-5'-thioadenosine + spermine(4+) <-> spermidine(3+) + S-adenosylmethioninaminium  (intracellular)
   Genes: Sfla_3346 or MetaCyc_GI5Y_3390_MONOMER

13. S-adenosyl-L-methionine carboxy-lyase [(5-deoxy-5-adenosyl)(3-aminopropyl)methylsulfonium-forming], EC 4.1.1.50
   H(+) + S-adenosyl-L-methionine <-> CO(2) + S-adenosylmethioninaminium  (intracellular)

14. Urea amidohydrolase, EC 3.5.1.5
   2 H(+) + urea + H2O <-> CO(2) + 2 NH4(+)  (intracellular)
   Genes: Sfla_4854 or Sfla_4856 or Sfla_4857 or Sfla_5612 or Sfla_5613 or Sfla_5614 or MetaCyc_GI5Y_4928_MONOMER or MetaCyc_GI5Y_4930_MONOMER or MetaCyc_GI5Y_4931_MONOMER or MetaCyc_GI5Y_5700_MONOMER or MetaCyc_GI5Y_5701_MONOMER or MetaCyc_GI5Y_5702_MONOMER

15. N-Carbamoylputrescine amidohydrolase, EC 3.5.1.53
   2 H(+) + N-carbamoylputrescinium(1+) + H2O <-> putrescine + CO(2) + NH4(+)  (intracellular)
   Genes: Sfla_0962

16. L-arginine carboxy-lyase (agmatine-forming), EC 4.1.1.19
   H(+) + L-argininium(1+) <-> CO(2) + agmatinium(2+)  (intracellular)
   Genes: MetaCyc_GI5Y_335_MONOMER

17. Agmatine amidinohydrolase, EC 3.5.3.11
   H2O + agmatinium(2+) <-> urea + putrescine  (intracellular)
   Genes: Sfla_0557 or Sfla_4140 or MetaCyc_GI5Y_558_MONOMER or MetaCyc_GI5Y_4203_MONOMER

18. N-Acetylputrescine acetylhydrolase, EC 3.5.1.62
   putrescine + acetate <-> N-acetylputrescinium + H2O  (intracellular)
   Genes: Sfla_3730 or Sfla_4019

19. glutamate putrescine ligase, EC 6.3.1.11
   H(+) + gamma-L-glutamylputrescinium(1+) + ADP + phosphate <-> putrescine + ATP + L-glutamate  (intracellular)
   Genes: MetaCyc_GI5Y_5306_MONOMER

20. N2-Acetyl-L-ornithine:L-glutamate N-acetyltransferase, EC 2.3.1.35
   L-ornithinium(1+) + N-acetyl-L-glutamate(2-) <-> N(2)-acetyl-L-ornithine zwitterion + L-glutamate  (intracellular)
   Genes: Sfla_0554 or Sfla_5260

21. N2-Acetyl-L-ornithine amidohydrolase, EC 3.5.1.14, 3.5.1.16
   H2O + N(2)-acetyl-L-ornithine zwitterion <-> L-ornithinium(1+) + acetate  (intracellular)
   Genes: Sfla_0554 or Sfla_5260 or MetaCyc_GI5Y_2551_MONOMER

22. Carbamoyl-phosphate:L-ornithine carbamoyltransferase, EC 2.1.3.3
   H(+) + L-citrulline zwitterion + phosphate <-> L-ornithinium(1+) + carbamoyl phosphate(2-)  (intracellular)
   Genes: Sfla_0093 or Sfla_1382 or MetaCyc_GI5Y_93_MONOMER or MetaCyc_GI5Y_1387_MONOMER

23. L-Arginine amidinohydrolase, EC 3.5.3.1
   H2O + L-argininium(1+) <-> L-ornithinium(1+) + urea  (intracellular)
   Genes: Sfla_0880 or MetaCyc_GI5Y_147_MONOMER or MetaCyc_GI5Y_884_MONOMER or MetaCyc_GI5Y_5511_MONOMER

24. L-ornithine ammonia-lyase (cyclizing; L-proline-forming), EC 4.3.1.12
   L-ornithinium(1+) <-> L-proline + NH4(+)  (intracellular)
   Genes: Sfla_0080 or Sfla_3735 or MetaCyc_GI5Y_3786_MONOMER

25. 4-Guanidinobutanamide amidohydrolase, EC 3.5.1.4
   H2O + 4-guanidiniumylbutanamide(1+) <-> 4-guanidinobutanoic acid zwitterion + NH4(+)  (intracellular)
   Genes: Sfla_0948 or MetaCyc_GI5Y_952_MONOMER or MetaCyc_GI5Y_2004_MONOMER or MetaCyc_GI5Y_3889_MONOMER or MetaCyc_GI5Y_6395_MONOMER

26. 4-Guanidinobutanoate amidinohydrolase, EC 3.5.3.7
   urea + 4-aminobutanoate <-> 4-guanidinobutanoic acid zwitterion + H2O  (intracellular)
   Genes: MetaCyc_GI5Y_4203_MONOMER

27. L-Arginine iminohydrolase, EC 3.5.3.15, 3.5.3.6
   H2O + L-argininium(1+) <-> NH4(+) + L-citrulline zwitterion  (intracellular)
   Genes: Sfla_1383 or MetaCyc_GI5Y_1388_MONOMER

28. L-Citrulline:L-aspartate ligase (AMP-forming), EC 6.3.4.5
   H(+) + diphosphate(3-) + AMP + (N(omega)-L-arginino)succinate(1-) <-> L-citrulline zwitterion + ATP + L-aspartate(1-)  (intracellular)
   Genes: Sfla_4011 or MetaCyc_GI5Y_4070_MONOMER

29. L-Arginine,NADPH:oxygen oxidoreductase (nitric-oxide-forming), EC 1.14.13.165, 1.14.13.39
   4 H2O + 2 L-citrulline zwitterion + 2 nitric oxide + 3 NADP(+) <-> H(+) + 4 dioxygen + 3 NADPH + 2 L-argininium(1+)  (intracellular)
   Genes: Sfla_1383 or MetaCyc_GI5Y_5662_MONOMER

30. 2-(Nomega-L-arginino)succinate arginine-lyase (fumarate-forming), EC 4.3.2.1
   L-argininium(1+) + fumarate(2-) <-> (N(omega)-L-arginino)succinate(1-)  (intracellular)
   Genes: Sfla_5265 or MetaCyc_GI5Y_5343_MONOMER

31. L-Arginine,NADPH:oxygen oxidoreductase (N-(omega)-hydroxyarginine-forming), EC 1.14.13.165, 1.14.13.39
   H(+) + dioxygen + NADPH + L-argininium(1+) <-> H(+) + N(omega)-hydroxyarginine + H2O + NADP(+)  (intracellular)
   Genes: MetaCyc_GI5Y_5662_MONOMER

32. N-acetyl-L-glutamate-5-semialdehyde:NADP+ 5-oxidoreductase (phosphrylating), EC 1.2.1.38
   H(+) + N-acetyl-L-gamma-glutamyl phosphate(3-) + NADPH <-> 2-acetamido-5-oxopentanoate + NADP(+) + phosphate  (intracellular)
   Genes: Sfla_0120 or Sfla_5259 or MetaCyc_GI5Y_120_MONOMER or MetaCyc_GI5Y_5337_MONOMER

33. N2-Acetyl-L-ornithine:2-oxoglutarate aminotransferase, EC 2.6.1.11
   2-oxoglutarate + N(2)-acetyl-L-ornithine zwitterion <-> 2-acetamido-5-oxopentanoate + L-glutamate  (intracellular)
   Genes: MetaCyc_GI5Y_5340_MONOMER

34. ATP:L-glutamate 5-phosphotransferase, EC 2.7.2.11
   ATP + L-glutamate <-> L-gamma-glutamyl phosphate(2-) + ADP  (intracellular)
   Genes: Sfla_4299 or MetaCyc_GI5Y_4365_MONOMER

35. L-glutamate-5-semialdehyde:NADP+ 5-oxidoreductase (phosphorylating), EC 1.2.1.41
   H(+) + L-gamma-glutamyl phosphate(2-) + NADPH <-> L-glutamic 5-semialdehyde zwitterion + NADP(+) + phosphate  (intracellular)
   Genes: Sfla_4301 or MetaCyc_GI5Y_4367_MONOMER

36. R03314
   H(+) + H2O + (S)-1-pyrroline-5-carboxylate <-> L-glutamic 5-semialdehyde zwitterion  (intracellular)

37. L-Proline:NADP+ 5-oxidoreductase, EC 1.5.1.2
   2 H(+) + (S)-1-pyrroline-5-carboxylate + NADPH <-> L-proline + NADP(+)  (intracellular)
   Genes: Sfla_3533 or Sfla_1821 or MetaCyc_GI5Y_3579_MONOMER

38. trans-4-Hydroxy-L-proline:NADP+ 5-oxidoreductase, EC 1.5.1.12, 1.5.1.2
   H(+) + H(+) + NADPH + 1-pyrroline-3-hydroxy-5-carboxylate <-> NADP(+) + trans-4-hydroxy-L-proline zwitterion  (intracellular)
   Genes: Sfla_3533

39. trans-4-Hydroxy-L-proline:NAD+ 5-oxidoreductase, EC 1.5.1.12, 1.5.1.2
   H(+) + H(+) + NADH(2-) + 1-pyrroline-3-hydroxy-5-carboxylate <-> NAD(+) + trans-4-hydroxy-L-proline zwitterion  (intracellular)
   Genes: Sfla_3533

40. trans-4-Hydroxy-L-proline:(acceptor) oxidoreductase, EC 1.5.-.-, 1.5.1.12, 1.5.99.8
   H(+) + FADH2 + 1-pyrroline-3-hydroxy-5-carboxylate <-> trans-4-hydroxy-L-proline zwitterion + FAD  (intracellular)
   Genes: Sfla_3533

41. L-Proline:NAD+ 5-oxidoreductase, EC 1.5.1.2, 1.5.99.8
   H(+) + H(+) + NADH(2-) + (S)-1-pyrroline-5-carboxylate <-> L-proline + NAD(+)  (intracellular)
   Genes: Sfla_3533 or Sfla_1821

42. L-1-Pyrroline-3-hydroxy-5-carboxylate:NAD+ oxidoreductase, EC 1.5.1.-, 1.5.1.12
   2 H2O + NAD(+) + 1-pyrroline-3-hydroxy-5-carboxylate <-> H(+) + NADH(2-) + 4-hydroxy-L-glutamate(1-)  (intracellular)
   Genes: Sfla_1820 or MetaCyc_GI5Y_1834_MONOMER

43. L-1-Pyrroline-3-hydroxy-5-carboxylate:NADP+ oxidoreductase, EC 1.5.1.12
   2 H2O + NADP(+) + 1-pyrroline-3-hydroxy-5-carboxylate <-> H(+) + 4-hydroxy-L-glutamate(1-) + NADPH  (intracellular)
   Genes: Sfla_1820

44. L-erythro-4-Hydroxyglutamate:NAD+ oxidoreductase, EC 1.5.1.12, 1.5.99.8
   H2O + L-4-hydroxyglutamate semialdehyde + NAD(+) <-> 2 H(+) + NADH(2-) + 4-hydroxy-L-glutamate(1-)  (intracellular)
   Genes: Sfla_1820 or Sfla_1821

45. N4-Acetylaminobutanal:NAD+ oxidoreductase, EC 1.2.1.3
   2 H(+) + NADH(2-) + 4-acetamidobutanoate <-> 4-acetamidobutanal + H2O + NAD(+)  (intracellular)
   Genes: MetaCyc_GI5Y_495_MONOMER or MetaCyc_GI5Y_675_MONOMER or MetaCyc_GI5Y_764_MONOMER or MetaCyc_GI5Y_1666_MONOMER or MetaCyc_GI5Y_1679_MONOMER or MetaCyc_GI5Y_1686_MONOMER or MetaCyc_GI5Y_2362_MONOMER or MetaCyc_GI5Y_2363_MONOMER or MetaCyc_GI5Y_2464_MONOMER or MetaCyc_GI5Y_3496_MONOMER or MetaCyc_GI5Y_3648_MONOMER or MetaCyc_GI5Y_5014_MONOMER or MetaCyc_GI5Y_5198_MONOMER or MetaCyc_GI5Y_5307_MONOMER or MetaCyc_GI5Y_5486_MONOMER or MetaCyc_GI5Y_6083_MONOMER or MetaCyc_GI5Y_6199_MONOMER

46. N-succinyl-L-glutamate 5-semialdehyde:NAD+ oxidoreductase, EC 1.2.1.71
   2 H(+) + NADH(2-) + N-(3-carboxylatopropanoyl)-L-glutamate(3-) <-> N-succinyl-L-glutamic 5-semialdehyde(2-) + H2O + NAD(+)  (intracellular)
   Genes: MetaCyc_GI5Y_495_MONOMER or MetaCyc_GI5Y_675_MONOMER or MetaCyc_GI5Y_764_MONOMER or MetaCyc_GI5Y_1666_MONOMER or MetaCyc_GI5Y_1679_MONOMER or MetaCyc_GI5Y_1686_MONOMER or MetaCyc_GI5Y_2362_MONOMER or MetaCyc_GI5Y_2363_MONOMER or MetaCyc_GI5Y_2464_MONOMER or MetaCyc_GI5Y_3496_MONOMER or MetaCyc_GI5Y_3648_MONOMER or MetaCyc_GI5Y_5014_MONOMER or MetaCyc_GI5Y_5198_MONOMER or MetaCyc_GI5Y_5307_MONOMER or MetaCyc_GI5Y_5486_MONOMER or MetaCyc_GI5Y_6083_MONOMER or MetaCyc_GI5Y_6199_MONOMER

47. L-proline:(acceptor) oxidoreductase, EC 1.5.99.8
   H(+) + AH2 + (S)-1-pyrroline-5-carboxylate <-> L-proline + an oxidized electron acceptor  (intracellular)
   Genes: Sfla_1821 or Sfla_3533 or MetaCyc_GI5Y_1835_MONOMER

48. R00135, EC 3.4.11.5
   H2O + a peptide <-> L-proline + a peptide  (intracellular)
   Genes: Sfla_0992 or Sfla_2726

49. N-(omega)-Hydroxyarginine,NADPH:oxygen oxidoreductase (nitric-oxide-forming), EC 1.14.13.165, 1.14.13.39
   H(+) + 2 H2O + 2 L-citrulline zwitterion + 2 nitric oxide + NADP(+) <-> 2 H(+) + 2 N(omega)-hydroxyarginine + 2 dioxygen + NADPH  (intracellular)
   Genes: MetaCyc_GI5Y_5662_MONOMER

50. R07415, EC 1.4.3.-
   gamma-L-glutamylputrescinium(1+) + H2O + dioxygen <-> gamma-glutamyl-gamma-aminobutyraldehyde + NH4(+) + hydrogen peroxide  (intracellular)

51. R07418, EC 1.2.1.-
   2 H(+) + 4-(L-gamma-glutamylamino)butanoate + NADPH <-> gamma-glutamyl-gamma-aminobutyraldehyde + H2O + NADP(+)  (intracellular)
   Genes: MetaCyc_GI5Y_2362_MONOMER

52. Creatinine iminohydrolase, EC 3.5.4.1, 3.5.4.21
   H(+) + creatinine + H2O <-> NH4(+) + N-methylhydantoin  (intracellular)
   Genes: Sfla_2548

53. ATP:carbamate phosphotransferase, EC 2.7.2.2
   2 H(+) + carbamoyl phosphate(2-) + ADP <-> CO(2) + NH4(+) + ATP  (intracellular)

54. L-Arginine:oxygen 2-oxidoreductase (decarboxylating), EC 1.13.12.1
   dioxygen + L-argininium(1+) <-> CO(2) + H2O + 4-guanidiniumylbutanamide(1+)  (intracellular)

55. urea-1-carboxylate amidohydrolase, EC 3.5.1.54
   3 H(+) + urea-1-carboxylate + H2O <-> 2 CO(2) + 2 NH4(+)  (intracellular)
   Genes: MetaCyc_GI5Y_2784_MONOMER

56. Carbon-dioxide:ammonia ligase (ADP-forming,carbamate-phosphorylating), EC 6.3.4.16
   3 H(+) + carbamoyl phosphate(2-) + 2 ADP + phosphate <-> CO(2) + NH4(+) + H2O + 2 ATP  (intracellular)
   Genes: MetaCyc_GI5Y_5465_MONOMER or MetaCyc_GI5Y_5466_MONOMER

57. 4-(Glutamylamino)butanoate amidohydrolase, EC 3.5.1.94
   4-(L-gamma-glutamylamino)butanoate + H2O <-> 4-aminobutanoate + L-glutamate  (intracellular)

58. ATP:N-acetyl-L-glutamate 5-phosphotransferase, EC 2.7.2.8
   ATP + N-acetyl-L-glutamate(2-) <-> N-acetyl-L-gamma-glutamyl phosphate(3-) + ADP  (intracellular)
   Genes: Sfla_0119 or Sfla_5261 or MetaCyc_GI5Y_119_MONOMER or MetaCyc_GI5Y_5339_MONOMER or MetaCyc_GI5Y_6261_MONOMER

59. D-4-Hydroxy-2-oxoglutarate glyoxylate-lyase, EC 4.1.1.3, 4.1.2.14, 4.1.3.16
   pyruvate + glyoxylate <-> D-4-hydroxy-2-oxoglutarate  (intracellular)
   Genes: Sfla_4526 or Sfla_5681

Subsystem: Arginine and proline metabolism